Organism: Cucumis sativus
Source: MapMan bin assignment (MapMan store resource 536)

Genes assigned to this bin (1):
- csav3_7g001210

MapMan bin: Solute transport > primary active transport > V-type ATPase complex > peripheral V1 subcomplex > subunit B
Identifier: 24.1.1.2.2
Parent bin: Solute transport > primary active transport > V-type ATPase complex > peripheral V1 subcomplex
